L-methionine biosynthesis via salvage pathway in Emergencia timonensis

Class: Amino-acid biosynthesis. Proteins placed by automatic annotation (unreviewed entries).

Sub-pathway: L-methionine from S-methyl-5-thio-alpha-D-ribose 1-phosphate
Step 1 of 6: S-methyl-5-thioribose-1-phosphate isomerase (EC 5.3.1.23). Genes: mtnA (DW099_16845, A0A415DW22)
  5-(methylsulfanyl)-alpha-D-ribose 1-phosphate = 5-(methylsulfanyl)-D-ribulose 1-phosphate [RHEA:19989]

Not placed at a step:
Other members. Genes: DW099_18525 (A0A415DUE7)
